L-proline biosynthesis in Trichophyton violaceum

Class: Amino-acid biosynthesis. Proteins placed by automatic annotation (unreviewed entries).

Sub-pathway: L-glutamate 5-semialdehyde from L-glutamate
Step 2 of 2: glutamate-5-semialdehyde dehydrogenase (EC 1.2.1.41). Genes: A7D00_5154 (A0A178FFM1)
  L-glutamate 5-semialdehyde + phosphate + NADP(+) = L-glutamyl 5-phosphate + NADPH + H(+) [RHEA:19541]

Sub-pathway: L-glutamate 5-semialdehyde from L-ornithine
Step 1 of 1: ornithine aminotransferase (EC 2.6.1.13). Genes: A7D00_2660 (A0A178FN37)
  a 2-oxocarboxylate + L-ornithine = L-glutamate 5-semialdehyde + an L-alpha-amino acid [RHEA:13877]
